Galactose metabolism in Micromonospora rifamycinica

Class: Carbohydrate metabolism. Proteins placed by automatic annotation (unreviewed entries).

Member: galactokinase (EC 2.7.1.6). Genes: galK (GA0070623_2946, A0A109IJG5)
  alpha-D-galactose + ATP = alpha-D-galactose 1-phosphate + ADP + H(+) [RHEA:13553]
Member: UDP-glucose--hexose-1-phosphate uridylyltransferase (EC 2.7.7.12). Genes: GA0070623_4625 (A0A120F7R9)
  alpha-D-galactose 1-phosphate + UDP-alpha-D-glucose = alpha-D-glucose 1-phosphate + UDP-alpha-D-galactose [RHEA:13989]
Member: UDP-glucose 4-epimerase (EC 5.1.3.2). Genes: GA0070623_2945 (A0A109IJG8)
  UDP-alpha-D-glucose = UDP-alpha-D-galactose [RHEA:22168]
